Pathway: Integrated stress response (ISR) signaling pathway - Alteromonas algae
KEGG pathway aale04156
Organism: Alteromonas algae (Prokaryotes > Bacteria > other Gammaproteobacteria > Alteromonas)
Projected from a reference pathway through KEGG orthologs, so not all of it need apply to this organism.
Only part of this genome's gene assignments is listed here.
Class: Cellular Processes > Cell growth and death

## Genes
dnaK (ACOJRU_06530): molecular chaperone DnaK [K04043]
groL (ACOJRU_16675): chaperonin GroEL [K04077; EC 5.6.1.7]
